Riboflavin biosynthesis in Methanococcoides vulcani

Class: Cofactor biosynthesis. Proteins placed by automatic annotation (unreviewed entries).

Sub-pathway: 2-hydroxy-3-oxobutyl phosphate from D-ribulose 5-phosphate
Step 1 of 1: 3,4-dihydroxy-2-butanone-4-phosphate synthase (EC 4.1.99.12). Genes: SAMN04488587_1814 (A0A1I0ATF7)
  D-ribulose 5-phosphate = (2S)-2-hydroxy-3-oxobutyl phosphate + formate + H(+) [RHEA:18457]

Sub-pathway: riboflavin from 2-hydroxy-3-oxobutyl phosphate and 5-amino-6-(D-ribitylamino)uracil
Step 1 of 2: 6,7-dimethyl-8-ribityllumazine synthase (EC 2.5.1.78). Genes: ribH (SAMN04488587_1198, A0A1H9ZRP8)
  (2S)-2-hydroxy-3-oxobutyl phosphate + 5-amino-6-(D-ribitylamino)uracil = 6,7-dimethyl-8-(1-D-ribityl)lumazine + phosphate + 2 H2O + H(+) [RHEA:26152]
Step 2 of 2: riboflavin synthase (EC 2.5.1.9). Genes: SAMN04488587_1185 (A0A1H9ZQE7)
  2 6,7-dimethyl-8-(1-D-ribityl)lumazine + H(+) = 5-amino-6-(D-ribitylamino)uracil + riboflavin [RHEA:20772]

Not placed at a step:
Member: 2,5-diamino-6-(ribosylamino)-4(3H)-pyrimidinone 5'-phosphate reductase (EC 1.1.1.302). Genes: SAMN04488587_2028 (A0A1I0BAW8)
  2,5-diamino-6-(1-D-ribitylamino)pyrimidin-4(3H)-one 5'-phosphate + NAD(+) = 2,5-diamino-6-(1-D-ribosylamino)pyrimidin-4(3H)-one 5'-phosphate + NADH + H(+) [RHEA:27274]
  2,5-diamino-6-(1-D-ribitylamino)pyrimidin-4(3H)-one 5'-phosphate + NADP(+) = 2,5-diamino-6-(1-D-ribosylamino)pyrimidin-4(3H)-one 5'-phosphate + NADPH + H(+) [RHEA:27278]
